RNA degradation - Shewanella youngdeokensis
KEGG pathway syou03018
Organism: Shewanella youngdeokensis (Prokaryotes > Bacteria > other Gammaproteobacteria > Shewanella)
Derived from the reference map by orthology, which does not show that the pathway is active here.
Only part of this genome's gene assignments is listed here.
Class: Genetic Information Processing > Folding, sorting and degradation

[Genes]
- pnp (RGE70_04155): polyribonucleotide nucleotidyltransferase [K00962; EC 2.7.7.8]
- pcnB (RGE70_02115): poly(A) polymerase [K00970; EC 2.7.7.19]
- eno (RGE70_04795): enolase 1/2/3 [K01689; EC 4.2.1.11]
- rho (RGE70_16180): transcription termination factor Rho [K03628]
- hfq (RGE70_14950): host factor-I protein [K03666]
- rhlB (RGE70_16170): ATP-dependent RNA helicase RhlB [K03732; EC 5.6.2.7]
- dnaK (RGE70_04040): molecular chaperone DnaK [K04043]
- groL (RGE70_15660): chaperonin GroEL [K04077; EC 5.6.1.7]
- RGE70_01690: DEAD/DEAH box helicase [K05592; EC 5.6.2.7]
- rne (RGE70_07310): ribonuclease E [K08300; EC 3.1.26.12]
- rppH (RGE70_13590): putative (di)nucleoside polyphosphate hydrolase [K08311; EC 3.6.1.-]
- RGE70_02670: DEAD/DEAH box helicase [K11927; EC 5.6.2.7]
- RGE70_14835: DEAD/DEAH box helicase [K11927; EC 5.6.2.7]
- rnr (RGE70_15290): ribonuclease R [K12573; EC 3.1.13.1]
